# Ascorbate and aldarate metabolism - Streptomyces xiamenensis
KEGG pathway sxi00053
Organism: Streptomyces xiamenensis (Prokaryotes > Bacteria > Actinomycetota > Streptomyces)
Projected from a reference pathway through KEGG orthologs, so not all of it need apply to this organism.
Class: Metabolism > Carbohydrate metabolism

Reactions:
  UDP-glucose => UDP-glucuronate. UDP-glucose + H2O + 2 NAD+ <=> UDP-glucuronate + 2 NADH + 2 H+ (R00286, EC 1.1.1.22). Catalysed by UDPglucose 6-dehydrogenase: SXIM_18390.
  Ascorbate => L-Ascorbate 6-phosphate. Protein N(pi)-phospho-L-histidine + Ascorbate <=> Protein histidine + L-Ascorbate 6-phosphate (R07671, EC 2.7.1.194). Catalysed by ascorbate PTS system EIIA or EIIAB component: SXIM_19820; ascorbate PTS system EIIB component: SXIM_19810; ascorbate PTS system EIIC component: SXIM_19800.
  L-Galactose => L-Galactono-1,4-lactone. L-Galactose + NAD+ <=> L-Galactono-1,4-lactone + NADH + H+ (R07675, EC 1.1.1.122). Catalysed by D-threo-aldose 1-dehydrogenase: SXIM_50710.
  D-Glucuronolactone <=> D-Glucarate. D-Glucuronolactone + NAD+ + 2 H2O <=> D-Glucarate + NADH + H+ (R02957, EC 1.2.1.3). Catalysed by aldehyde dehydrogenase (NAD+): SXIM_35010, SXIM_01930.
  D-Glucarate <=> 5-Dehydro-4-deoxy-D-glucarate. D-Glucarate <=> 5-Dehydro-4-deoxy-D-glucarate + H2O (R02752, EC 4.2.1.40). Catalysed by glucarate dehydratase: SXIM_05310, SXIM_16610.
  5-Dehydro-4-deoxy-D-glucarate <=> 2,5-Dioxopentanoate. 5-Dehydro-4-deoxy-D-glucarate <=> 2,5-Dioxopentanoate + H2O + CO2 (R02279, EC 4.2.1.41). Catalysed by 5-dehydro-4-deoxyglucarate dehydratase: SXIM_08500.
  2,5-Dioxopentanoate <=> 2-Oxoglutarate. 2,5-Dioxopentanoate + NADP+ + H2O <=> 2-Oxoglutarate + NADPH + H+ (R00264, EC 1.2.1.3). Catalysed by aldehyde dehydrogenase (NAD+): SXIM_35010, SXIM_01930.
  D-Glucarate <=> 2-Dehydro-3-deoxy-D-glucarate. D-Glucarate <=> 2-Dehydro-3-deoxy-D-glucarate + H2O (R08056, EC 4.2.1.40). Catalysed by glucarate dehydratase: SXIM_05310, SXIM_16610.
  D-Galacturonate => D-Galactaro-1,5-lactone. D-Galacturonate + NAD+ <=> D-Galactaro-1,5-lactone + NADH + H+ (R10841, EC 1.1.1.203). Catalysed by uronate dehydrogenase: SXIM_08510.
  D-Galactaro-1,4-lactone <=> 5-Dehydro-4-deoxy-D-glucarate (R10847, EC 5.5.1.27). Catalysed by D-galactarolactone cycloisomerase: SXIM_20370.
